CTP biosynthesis via de novo pathway in Jaminaea rosea

Class: Pyrimidine metabolism. Proteins placed by automatic annotation (unreviewed entries).

Sub-pathway: CTP from UDP
Step 2 of 2: CTP synthase (glutamine hydrolyzing) (EC 6.3.4.2). Genes: BDZ90DRAFT_280034 (A0A316UQP0)
  UTP + L-glutamine + ATP + H2O = CTP + L-glutamate + ADP + phosphate + 2 H(+) [RHEA:26426]
